Pathway: Phenylalanine metabolism - Mycobacteroides sp. PCS013
KEGG pathway myy00360
Organism: Mycobacteroides sp. PCS013
Derived from the reference map by orthology, which does not show that the pathway is active here.
Only part of this genome's gene assignments is listed here.
Class: Metabolism > Amino acid metabolism

## Reactions
  4-Hydroxy-2-oxopentanoate => Acetaldehyde. Acetaldehyde + Pyruvate <=> 4-Hydroxy-2-oxopentanoate (R00750, EC 4.1.3.39). Catalysed by 4-hydroxy 2-oxovalerate aldolase: dmpG (RHO23_23970).
  L-Phenylalanine => 2-Phenylacetamide. L-Phenylalanine + Oxygen <=> 2-Phenylacetamide + CO2 (R00698, EC 1.11.1.21). Catalysed by catalase-peroxidase: katG (RHO23_07550).
